EMBL GEMs Tepidimonas fonticaldi PL17: Valine, leucine, and isoleucine metabolism
Organism: Tepidimonas fonticaldi PL17
18 reactions and 13 genes.
The model file names no subsystems; reactions are grouped by the subsystem or pathway that their identifiers have in BiGG, VMH, KEGG or MetaCyc, so a group may be only a fragment of its pathway.

- H2O + (S)-3-Hydroxyisobutyryl-CoA → CoA + H+ + 3-Hydroxy-2-methylpropanoate in the cytosol. 3-hydroxyisobutyryl-CoA hydrolase (EC 3.1.2.4), no gene assigned.
- NAD+ + 3-Hydroxy-2-methylpropanoate → H+ + NADH + (S)-Methylmalonate semialdehyde in the cytosol. 3-hydroxyisobutyrate dehydrogenase (EC 1.1.1.35), encoded by WP_068607263.1.
- H+ + 2 Pyruvate → (S)-2-Acetolactate + CO2 in the cytosol. Acetolactate synthase (EC 2.2.1.6), encoded by WP_068609421.1 and WP_068609423.1.
- (R)-2,3-Dihydroxy-3-methylbutanoate + NADP+ ⇌ (S)-2-Acetolactate + H+ + NADPH in the cytosol. Ketol-acid reductoisomerase (2,3-dihydroxy-3-methylbutanoate) (EC 1.1.1.86), encoded by WP_068609424.1.
- O2 + 2 Isobutyryl-CoA → 2 H2O + 2 2-Methylprop-2-enoyl-CoA in the cytosol. Acyl CoA dehydrogenase  isobutyryl CoA (EC 1.3.99.2), no gene assigned.
- (R)-2,3-Dihydroxy-3-methylbutanoate → 3-Methyl-2-oxobutanoate + H2O in the cytosol. Dihydroxy-acid dehydratase (2,3-dihydroxy-3-methylbutanoate) (EC 4.2.1.9), encoded by WP_068608606.1 or WP_068610844.1.
- 3-Methyl-2-oxobutanoate + Acetyl-CoA + H2O → 3-Carboxy-3-hydroxy-4-methylpentanoate + CoA + H+ in the cytosol. 2-isopropylmalate synthase (EC 2.3.3.13), encoded by WP_068609426.1.
- 2-Isopropylmaleate + H2O ⇌ 3-Carboxy-3-hydroxy-4-methylpentanoate in the cytosol. 2-isopropylmalate hydratase (EC 4.2.1.33), encoded by WP_068606616.1 or (WP_068606616.1 and WP_068606620.1).
- 2-Oxoglutarate + L-Valine ⇌ 3-Methyl-2-oxobutanoate + L-Glutamate in the cytosol. Valine transaminase (EC 2.6.1.6), encoded by WP_068608868.1.
- 2-Oxoglutarate + L-Isoleucine ⇌ (S)-3-Methyl-2-oxopentanoate + L-Glutamate in the cytosol. Isoleucine transaminase (EC 2.6.1.42), encoded by WP_068608868.1.
- 4-Methyl-2-oxopentanoate + L-Glutamate → 2-Oxoglutarate + L-Leucine in the cytosol. Leucine transaminase (irreversible) (EC 2.6.1.67), encoded by WP_068608868.1.
- 3-Carboxy-2-hydroxy-4-methylpentanoate + NAD+ → 3-Carboxy-4-methyl-2-oxopentanoate + H+ + NADH in the cytosol. 3-isopropylmalate dehydrogenase (EC 1.1.1.85), encoded by WP_068606622.1.
- 3-Carboxy-4-methyl-2-oxopentanoate + H+ → 4-Methyl-2-oxopentanoate + CO2 in the cytosol. 2-Oxo-4-methyl-3-carboxypentanoate decarboxylation (EC 1.1.1.85), spontaneous (no gene).
- 3-Carboxy-2-hydroxy-4-methylpentanoate ⇌ 2-Isopropylmaleate + H2O in the cytosol. 3-isopropylmalate dehydratase (EC 4.2.1.33), encoded by WP_068606616.1 or (WP_068606616.1 and WP_068606620.1).
- L-Threonine → 2-Oxobutanoate + Ammonium in the cytosol. L-threonine deaminase (EC 4.3.1.19), encoded by WP_068607394.1 or WP_068608505.1.
- 2-Oxobutanoate + H+ + Pyruvate → (S)-2-Aceto-2-hydroxybutanoate + CO2 in the cytosol. 2-aceto-2-hydroxybutanoate synthase (EC 2.2.1.6), encoded by WP_068609421.1 and WP_068609423.1.
- (S)-2-Aceto-2-hydroxybutanoate + H+ + NADPH ⇌ (R)-2,3-Dihydroxy-3-methylpentanoate + NADP+ in the cytosol. Ketol-acid reductoisomerase (2-Acetolactate) (EC 1.1.1.86), encoded by WP_068609424.1.
- (R)-2,3-Dihydroxy-3-methylpentanoate → (S)-3-Methyl-2-oxopentanoate + H2O in the cytosol. Dihydroxy-acid dehydratase (2,3-dihydroxy-3-methylpentanoate) (EC 4.2.1.9), encoded by WP_068608606.1 or WP_068610844.1.